Cysteine biosynthesis in Advenella kashmirensis WT001

Genome GCF_000219915.2 (Betaproteobacteria); 5 of 8 orthologous groups present.

- CysH, Phosphoadenylyl sulfate (PAPS) reductase (COG0175; EC 1.8.4.8): TKWG_RS12380 (WP_014751160.1, 316 aa)
- CysJ, Sulfite reductase alpha subunit (flavoprotein) (COG0369; EC 1.8.1.2): TKWG_RS04905 (WP_014749769.1, 610 aa)
- CysI, Sulfite reductase beta subunit (hemoprotein) (COG0155; EC 1.8.1.2): TKWG_RS04910 (WP_014749771.1, 392 aa), TKWG_RS24570 (WP_014749770.1, 191 aa)
- CysE, Serine acetyltransferase (COG1045; EC 2.3.1.30): TKWG_RS04800 (WP_014749746.1, 319 aa), TKWG_RS21995 (WP_014752362.1, 207 aa)
- CysK, Cysteine synthase (COG0031; EC 2.5.1.47): TKWG_RS08625 (WP_085946388.1, 305 aa), TKWG_RS11460 (WP_014750989.1, 305 aa)
Not found in this genome: CysN (COG2895), MET3 (COG2046), CysC (COG0529)
